Peptide metabolism in Ureaplasma urealyticum serovar 5 str ATCC 27817
Subsystem of AGORA2 Ureaplasma urealyticum serovar 5 str ATCC 27817, a genome-scale metabolic model of Ureaplasma urealyticum serovar 5 str ATCC 27817, version 2.01. It holds 18 reactions and 2 genes.

- L-alanyl-L-aspartate + H2O ⇌ L-alanine + L-aspartate in the cytosol. Hydrolysis of L-alanyl-L-aspartate (EC 3.4.11.23), encoded by UUR5_RS02515 or UUR5_RS02285. MetaNetX MNXR63966.
- L-alanyl-L-glutamine + H2O ⇌ L-alanine + L-glutamine in the cytosol. Hydrolysis of L-alanyl-L-glutamine (EC 3.4.11.23), encoded by UUR5_RS02515 or UUR5_RS02285. MetaNetX MNXR63967.
- L-alanyl-L-glutamate + H2O ⇌ L-alanine + L-glutamate in the cytosol. Hydrolysis of L-alanyl-L-glutamate (EC 3.4.11.23), encoded by UUR5_RS02515 or UUR5_RS02285. MetaNetX MNXR46338.
- L-alanylglycine + H2O ⇌ L-alanine + Glycine in the cytosol. Hydrolysis of L-alanylglycine (EC 3.4.11.23), encoded by UUR5_RS02515 or UUR5_RS02285. MetaNetX MNXR63968.
- L-alanyl-L-histidine + H2O ⇌ L-alanine + L-histidine in the cytosol. Hydrolysis of L-alanyl-L-histidine (EC 3.4.11.23), encoded by UUR5_RS02515 or UUR5_RS02285. MetaNetX MNXR63969.
- L-alanyl-L-leucine + H2O ⇌ L-alanine + L-leucine in the cytosol. Hydrolysis of L-alanyl-L-leucine (EC 3.4.11.23), encoded by UUR5_RS02515 or UUR5_RS02285. MetaNetX MNXR14387.
- L-alanyl-L-threonine + H2O ⇌ L-alanine + L-threonine in the cytosol. Hydrolysis of L-alanyl-L-threonine (EC 3.4.11.23), encoded by UUR5_RS02515 or UUR5_RS02285. MetaNetX MNXR80879.
- H2O + L-methionyl-L-alanine ⇌ L-alanine + L-methionine in the cytosol. Hydrolysis of L-methionyl-L-alanine (EC 3.4.11.23), encoded by UUR5_RS02515 or UUR5_RS02285. MetaNetX MNXR80876.
- Glycyl-L-methionine + H2O ⇌ Glycine + L-methionine in the cytosol. Hydrolysis of Glycyl-L-methionine (EC 3.4.11.23), encoded by UUR5_RS02515 or UUR5_RS02285. MetaNetX MNXR63965.
- Glycyl-L-asparagine + H2O ⇌ L-asparagine + Glycine in the cytosol. Hydrolysis of Glycyl-L-asparagine (EC 3.4.11.23), encoded by UUR5_RS02515 or UUR5_RS02285. MetaNetX MNXR63971.
- Glycyl-L-aspartate + H2O ⇌ L-aspartate + Glycine in the cytosol. Hydrolysis of Glycyl-L-aspartate (EC 3.4.11.23), encoded by UUR5_RS02515 or UUR5_RS02285. MetaNetX MNXR63975.
- Glycyl-L-glutamine + H2O ⇌ L-glutamine + Glycine in the cytosol. Hydrolysis of Glycyl-L-glutamine (EC 3.4.11.23), encoded by UUR5_RS02515 or UUR5_RS02285. MetaNetX MNXR63972.
- Glycyl-L-glutamate + H2O ⇌ L-glutamate + Glycine in the cytosol. Hydrolysis of Glycyl-L-glutamate (EC 3.4.11.23), encoded by UUR5_RS02515 or UUR5_RS02285. MetaNetX MNXR63973.
- Glycylleucine + H2O ⇌ Glycine + L-leucine in the cytosol. Hydrolysis of Glycylleucine (EC 3.4.11.2), encoded by UUR5_RS02515 or UUR5_RS02285. MetaNetX MNXR100349.
- Glycylphenylalanine + H2O ⇌ Glycine + L-phenylalanine in the cytosol. Hydrolysis of Glycylphenylalanine (EC 3.4.11.2), encoded by UUR5_RS02515 or UUR5_RS02285. MetaNetX MNXR100357.
- Glycylproline + H2O ⇌ Glycine + L-proline in the cytosol. Hydrolysis of Prolylglycine (EC 3.4.13.18), encoded by UUR5_RS02515 or UUR5_RS02285. MetaNetX MNXR100360.
- Glycyl-L-tyrosine + H2O ⇌ Glycine + L-tyrosine in the cytosol. Hydrolysis of Glycyl-L-tyrosine (EC 3.4.11.23), encoded by UUR5_RS02515 or UUR5_RS02285. MetaNetX MNXR29607.
- Gly-Cys + H2O → L-cysteine + Glycine in the cytosol. Gly-Cys aminopeptidase, encoded by UUR5_RS02515 or UUR5_RS02285. MetaNetX MNXR29604.